L-leucine biosynthesis in Halorientalis regularis

Class: Amino-acid biosynthesis. Proteins placed by automatic annotation (unreviewed entries).

Sub-pathway: L-leucine from 3-methyl-2-oxobutanoate
Step 2 of 4: 3-isopropylmalate dehydratase (EC 4.2.1.33). Genes: SAMN05216218_101434 (A0A1G7G059), leuC (SAMN05216218_101433, A0A1G7G070)
  (2R,3S)-3-isopropylmalate = (2S)-2-isopropylmalate [RHEA:32287]
Step 4 of 4: branched-chain-amino-acid transaminase (EC 2.6.1.42). Genes: ilvE (SAMN05216218_10296, A0A1G7GLK6)
  L-valine + 2-oxoglutarate = 3-methyl-2-oxobutanoate + L-glutamate [RHEA:24813]
  L-isoleucine + 2-oxoglutarate = (S)-3-methyl-2-oxopentanoate + L-glutamate [RHEA:24801]
  L-leucine + 2-oxoglutarate = 4-methyl-2-oxopentanoate + L-glutamate [RHEA:18321]
